One subsystem of Path2Models BMID000000140971, a genome-scale metabolic model of Neurospora crassa (strain ATCC 24698 / 74-OR23-1A / CBS 708.71 / DSM 1257 / FGSC 987): 5 reactions and 8 genes.
The model assigns no subsystems; reactions are grouped by the KEGG pathway of their KEGG reaction, so a group may be only a fragment of its pathway. Arrows are two-way because the pipeline did not curate directions.

1. 1D-myo-inositol-3-phosphate lyase (isomerizing), EC 5.5.1.4
   beta-D-glucose 6-phosphate(2-) <=> 1D-myo-inositol 3-phosphate(2-)  (intracellular)
   Genes: inl [NCU06666]

2. 1D-myo-Inositol 3-phosphate phosphohydrolase, EC 3.1.3.25
   H2O + 1D-myo-inositol 3-phosphate(2-) <=> myo-inositol + phosphate  (intracellular)
   Genes: qa-X [NCU06022] or NCU06348

3. dTDPglucose 4,6-hydro-lyase, EC 4.2.1.46
   H2O + dTDP-4-dehydro-6-deoxy-alpha-D-glucose <=> dTDP-alpha-D-glucose  (intracellular)
   Genes: NCU00403

4. ATP:D-glucose 6-phosphotransferase, EC 2.7.1.1, 2.7.1.2
   H(+) + beta-D-glucose 6-phosphate(2-) + ADP <=> ATP + D-glucopyranose  (intracellular)
   Genes: NCU00575 or emp-1 [NCU02542] or NCU04728

5. alpha-D-Glucose 1-phosphate 1,6-phosphomutase, EC 5.4.2.2, 5.4.2.5
   beta-D-glucose 6-phosphate(2-) <=> alpha-D-glucose 1-phosphate(2-)  (intracellular)
   Genes: NCU10058

Genes: inl, qa-X, NCU06348, NCU00403, NCU00575, emp-1, NCU04728, NCU10058

Subsystem: Streptomycin biosynthesis